Organism: Laticauda laticaudata. Proteins placed by automatic annotation (unreviewed entries).

Member: 3-hydroxyacyl-[acyl-carrier-protein] dehydratase (EC 4.2.1.59); 3-oxoacyl-[acyl-carrier-protein] reductase (EC 1.1.1.100); beta-ketoacyl-[acyl-carrier-protein] synthase I (EC 2.3.1.41); [acyl-carrier-protein] S-malonyltransferase (EC 2.3.1.39); enoyl-[acyl-carrier-protein] reductase (NADPH, Re-specific) (EC 1.3.1.39); enoyl-[acyl-carrier-protein] reductase (EC 1.3.1.104); oleoyl-[acyl-carrier-protein] hydrolase (EC 3.1.2.14); [acyl-carrier-protein] S-acetyltransferase (EC 2.3.1.38). Genes: FASN (A0A8C5SVB6)
  a (3R)-hydroxyacyl-[ACP] = a (2E)-enoyl-[ACP] + H2O [RHEA:13097]
  (3R)-hydroxydecanoyl-[ACP] = (2E)-decenoyl-[ACP] + H2O [RHEA:41860]
  a (3R)-hydroxyacyl-[ACP] + NADP(+) = a 3-oxoacyl-[ACP] + NADPH + H(+) [RHEA:17397]
  a fatty acyl-[ACP] + malonyl-[ACP] + H(+) = a 3-oxoacyl-[ACP] + holo-[ACP] + CO2 [RHEA:22836]
  holo-[ACP] + malonyl-CoA = malonyl-[ACP] + CoA [RHEA:41792]
  tetradecanoyl-[ACP] + malonyl-[ACP] + H(+) = 3-oxohexadecanoyl-[ACP] + holo-[ACP] + CO2 [RHEA:41900]
  dodecanoyl-[ACP] + malonyl-[ACP] + H(+) = 3-oxotetradecanoyl-[ACP] + holo-[ACP] + CO2 [RHEA:41884]
  hexanoyl-[ACP] + malonyl-[ACP] + H(+) = 3-oxooctanoyl-[ACP] + holo-[ACP] + CO2 [RHEA:41836]
  decanoyl-[ACP] + malonyl-[ACP] + H(+) = 3-oxododecanoyl-[ACP] + holo-[ACP] + CO2 [RHEA:41868]
  octanoyl-[ACP] + malonyl-[ACP] + H(+) = 3-oxodecanoyl-[ACP] + holo-[ACP] + CO2 [RHEA:41852]
  butanoyl-[ACP] + malonyl-[ACP] + H(+) = 3-oxohexanoyl-[ACP] + holo-[ACP] + CO2 [RHEA:41820]
  a 2,3-saturated acyl-[ACP] + NADP(+) = a (2E)-enoyl-[ACP] + NADPH + H(+) [RHEA:22564]
  (3R)-hydroxyhexadecanoyl-[ACP] = (2E)-hexadecenoyl-[ACP] + H2O [RHEA:41908]
  3-oxooctanoyl-[ACP] + NADPH + H(+) = (3R)-hydroxyoctanoyl-[ACP] + NADP(+) [RHEA:41840]
  (3R)-hydroxyhexanoyl-[ACP] = (2E)-hexenoyl-[ACP] + H2O [RHEA:41828]
  3-oxodecanoyl-[ACP] + NADPH + H(+) = (3R)-hydroxydecanoyl-[ACP] + NADP(+) [RHEA:41856]
  (3R)-hydroxybutanoyl-[ACP] = (2E)-butenoyl-[ACP] + H2O [RHEA:41808]
  (3R)-hydroxytetradecanoyl-[ACP] = (2E)-tetradecenoyl-[ACP] + H2O [RHEA:41892]
  3-oxohexadecanoyl-[ACP] + NADPH + H(+) = (3R)-hydroxyhexadecanoyl-[ACP] + NADP(+) [RHEA:41904]
  (3R)-hydroxyoctanoyl-[ACP] = (2E)-octenoyl-[ACP] + H2O [RHEA:41844]
  (2E)-butenoyl-[ACP] + NADPH + H(+) = butanoyl-[ACP] + NADP(+) [RHEA:41812]
  3-oxobutanoyl-[ACP] + NADPH + H(+) = (3R)-hydroxybutanoyl-[ACP] + NADP(+) [RHEA:41804]
  3-oxohexanoyl-[ACP] + NADPH + H(+) = (3R)-hydroxyhexanoyl-[ACP] + NADP(+) [RHEA:41824]
  hexadecanoyl-[ACP] + malonyl-[ACP] + H(+) = 3-oxooctadecanoyl-[ACP] + holo-[ACP] + CO2 [RHEA:41916]
  (3R)-hydroxydodecanoyl-[ACP] = (2E)-dodecenoyl-[ACP] + H2O [RHEA:41876]
  (2E)-hexenoyl-[ACP] + NADPH + H(+) = hexanoyl-[ACP] + NADP(+) [RHEA:41832]
  (2E)-hexadecenoyl-[ACP] + NADPH + H(+) = hexadecanoyl-[ACP] + NADP(+) [RHEA:41912]
  3-oxooctadecanoyl-[ACP] + NADPH + H(+) = (3R)-hydroxyoctadecanoyl-[ACP] + NADP(+) [RHEA:41920]
  tetradecanoyl-[ACP] + H2O = tetradecanoate + holo-[ACP] + H(+) [RHEA:30123]
  holo-[ACP] + acetyl-CoA = acetyl-[ACP] + CoA [RHEA:41788]
  (2E)-octenoyl-[ACP] + NADPH + H(+) = octanoyl-[ACP] + NADP(+) [RHEA:41848]
  (3R)-hydroxyoctadecanoyl-[ACP] = (2E)-octadecenoyl-[ACP] + H2O [RHEA:41924]
  (2E)-octadecenoyl-[ACP] + NADPH + H(+) = octadecanoyl-[ACP] + NADP(+) [RHEA:41928]
  hexadecanoyl-[ACP] + H2O = hexadecanoate + holo-[ACP] + H(+) [RHEA:41932]
  (2E)-decenoyl-[ACP] + NADPH + H(+) = decanoyl-[ACP] + NADP(+) [RHEA:41864]
  (2E)-dodecenoyl-[ACP] + NADPH + H(+) = dodecanoyl-[ACP] + NADP(+) [RHEA:41880]
  acetyl-[ACP] + malonyl-[ACP] + H(+) = 3-oxobutanoyl-[ACP] + holo-[ACP] + CO2 [RHEA:41800]
  3-oxotetradecanoyl-[ACP] + NADPH + H(+) = (3R)-hydroxytetradecanoyl-[ACP] + NADP(+) [RHEA:41888]
  3-oxododecanoyl-[ACP] + NADPH + H(+) = (3R)-hydroxydodecanoyl-[ACP] + NADP(+) [RHEA:41872]
  (2E)-tetradecenoyl-[ACP] + NADPH + H(+) = tetradecanoyl-[ACP] + NADP(+) [RHEA:41896]
Member: very-long-chain 3-oxoacyl-CoA synthase (EC 2.3.1.199). Genes: ELOVL1 (A0A8C5WMS5)
  a very-long-chain acyl-CoA + malonyl-CoA + H(+) = a very-long-chain 3-oxoacyl-CoA + CO2 + CoA [RHEA:32727]
Member: [acyl-carrier-protein] S-malonyltransferase (EC 2.3.1.39). Genes: MCAT (A0A8C5WST1)
  holo-[ACP] + malonyl-CoA = malonyl-[ACP] + CoA [RHEA:41792]
Member: very-long-chain (3R)-3-hydroxyacyl-CoA dehydratase (EC 4.2.1.134). Genes: HACD4 (A0A8C5S590), HACD3 (A0A8C5SV71), HACD2 (A0A8C5WVD3), HACD1 (A0A8C5WVH2)
  a very-long-chain (3R)-3-hydroxyacyl-CoA = a very-long-chain (2E)-enoyl-CoA + H2O [RHEA:45812]
  (3R)-hydroxyhexadecanoyl-CoA = (2E)-hexadecenoyl-CoA + H2O [RHEA:39159]

Pathway: fatty acid biosynthesis (lipid metabolism) in Laticauda laticaudata.
